Organism: Luteimonas salinisoli. Proteins placed by automatic annotation (unreviewed entries).

Member: glycerol-3-phosphate dehydrogenase [NAD(P)(+)] (EC 1.1.1.94); glycerol-3-phosphate dehydrogenase (NAD(+)) (EC 1.1.1.8). Genes: gpsA (H0E84_00235, A0A853J6Y4)
  sn-glycerol 3-phosphate + NAD(+) = dihydroxyacetone phosphate + NADH + H(+) [RHEA:11092]
  sn-glycerol 3-phosphate + NADP(+) = dihydroxyacetone phosphate + NADPH + H(+) [RHEA:11096]

Pathway: glycerophospholipid metabolism (membrane lipid metabolism) in Luteimonas salinisoli.
